Amino sugar and nucleotide sugar metabolism - Runella sp. SP2
KEGG pathway rup00520
Organism: Runella sp. SP2 (Prokaryotes > Bacteria > Bacteroidota > Runella)
The steps and any description are KEGG's general ones. This genome's genes are matched to them by orthology.
Class: Metabolism > Carbohydrate metabolism

[UDP-Glc biosynthesis, Glc => UDP-Glc (module M00549, complete in this genome)]
Step 1: alpha-D-Glucose => alpha-D-Glucose 6-phosphate. ATP + alpha-D-Glucose <=> ADP + alpha-D-Glucose 6-phosphate (R01786, EC 2.7.1.2). Catalysed by glucokinase: DTQ70_15890, DTQ70_16935, DTQ70_19300.
Step 2: alpha-D-Glucose 6-phosphate <=> D-Glucose 1-phosphate. D-Glucose 1-phosphate <=> alpha-D-Glucose 6-phosphate (R00959, EC 5.4.2.2). Catalysed by phosphoglucomutase: DTQ70_14900.
Step 3: D-Glucose 1-phosphate <=> UDP-glucose. UTP + D-Glucose 1-phosphate <=> Diphosphate + UDP-glucose (R00289, EC 2.7.7.9). Catalysed by UTP--glucose-1-phosphate uridylyltransferase: galU (DTQ70_18630).

[GDP-D-Rha4N biosynthesis, Fru-6P => GDP-D-Rha4N (module M01006, complete in this genome)]
Step 1: D-Fructose 6-phosphate <=> D-Mannose 6-phosphate. D-Mannose 6-phosphate <=> D-Fructose 6-phosphate (R00772, EC 5.3.1.8). Catalysed by mannose-6-phosphate isomerase: DTQ70_18745.
Step 2: D-Mannose 6-phosphate <=> D-Mannose 1-phosphate (R01818, EC 5.4.2.8). Catalysed by phosphomannomutase: glmM (DTQ70_23955).
Step 3: D-Mannose 1-phosphate <=> GDP-mannose. GTP + D-Mannose 1-phosphate <=> Diphosphate + GDP-mannose (R00885, EC 2.7.7.13). Catalysed by mannose-1-phosphate guanylyltransferase: DTQ70_24035, DTQ70_05975.
Step 4: GDP-mannose => GDP-4-dehydro-6-deoxy-D-mannose. GDP-mannose <=> GDP-4-dehydro-6-deoxy-D-mannose + H2O (R00888, EC 4.2.1.47). Catalysed by GDPmannose 4,6-dehydratase: gmd (DTQ70_25635), gmd (DTQ70_05965).
Step 5: GDP-4-dehydro-6-deoxy-D-mannose => GDP-4-amino-4,6-dideoxy-alpha-D-mannose. GDP-4-amino-4,6-dideoxy-alpha-D-mannose + 2-Oxoglutarate <=> GDP-4-dehydro-6-deoxy-D-mannose + L-Glutamate (R10460, EC 2.6.1.102). Catalysed by perosamine synthetase: DTQ70_24995, DTQ70_02880, DTQ70_03725.

[UDP-GlcA/GalA biosynthesis, UDP-Glc => UDP-GlcA => UDP-GalA (module M00999, complete in this genome)]
Step 1: UDP-glucose => UDP-glucuronate. UDP-glucose + H2O + 2 NAD+ <=> UDP-glucuronate + 2 NADH + 2 H+ (R00286, EC 1.1.1.22). Catalysed by UDPglucose 6-dehydrogenase: DTQ70_05055.
Step 2: UDP-glucuronate <=> UDP-D-galacturonate (R01385, EC 5.1.3.6). Catalysed by UDP-glucuronate 4-epimerase: DTQ70_06090.

[UDP-Galf biosynthesis, UDP-Glc => UDP-Galf (module M01004, complete in this genome)]
Step 1: UDP-glucose <=> UDP-alpha-D-galactose (R00291, EC 5.1.3.2). Catalysed by UDP-glucose 4-epimerase: galE (DTQ70_19850).
Step 2: UDP-alpha-D-galactose <=> UDP-alpha-D-galactofuranose (R00505, EC 5.4.99.9). Catalysed by UDP-galactopyranose mutase: glf (DTQ70_28215).

[UDP-MurNAc biosynthesis, Fru-6P => UDP-MurNAc (module M00995, partly present)]
Step 1: D-Fructose 6-phosphate => D-Glucosamine 6-phosphate. L-Glutamine + D-Fructose 6-phosphate <=> L-Glutamate + D-Glucosamine 6-phosphate (R00768, EC 2.6.1.16). Catalysed by glutamine---fructose-6-phosphate transaminase (isomerizing): glmS (DTQ70_13510).
Step 2: D-Glucosamine 6-phosphate <=> alpha-D-Glucosamine 1-phosphate. Reaction R02060. No gene is listed for this step.
Step 3: alpha-D-Glucosamine 1-phosphate => N-Acetyl-alpha-D-glucosamine 1-phosphate. Reaction R05332. No gene is listed for this step.
Step 4: N-Acetyl-alpha-D-glucosamine 1-phosphate => UDP-N-acetyl-alpha-D-glucosamine. Reaction R00416. No gene is listed for this step.
Step 5: UDP-N-acetyl-alpha-D-glucosamine => UDP-N-acetyl-3-(1-carboxyvinyl)-D-glucosamine. Phosphoenolpyruvate + UDP-N-acetyl-alpha-D-glucosamine <=> UDP-N-acetyl-3-(1-carboxyvinyl)-D-glucosamine + Orthophosphate (R00660, EC 2.5.1.7). Catalysed by UDP-N-acetylglucosamine 1-carboxyvinyltransferase: murA (DTQ70_11285).
Step 6: UDP-N-acetyl-3-(1-carboxyvinyl)-D-glucosamine => UDP-N-acetylmuramate. UDP-N-acetylmuramate + NAD+ <=> UDP-N-acetyl-3-(1-carboxyvinyl)-D-glucosamine + NADH + H+ (R03191, EC 1.3.1.98). Catalysed by UDP-N-acetylmuramate dehydrogenase: DTQ70_19660. Alternatively: UDP-N-acetylmuramate + NADP+ <=> UDP-N-acetyl-3-(1-carboxyvinyl)-D-glucosamine + NADPH + H+ (R03192, EC 1.3.1.98). Catalysed by UDP-N-acetylmuramate dehydrogenase: DTQ70_19660.

[Further reactions]
- 1,6-Anhydro-N-acetyl-beta-muramate => N-Acetylmuramic acid 6-phosphate. ATP + 1,6-Anhydro-N-acetyl-beta-muramate + H2O <=> ADP + N-Acetylmuramic acid 6-phosphate (R12755, EC 2.7.1.170). Catalysed by anhydro-N-acetylmuramic acid kinase: DTQ70_11025.
- alpha-D-Galactose => alpha-D-Galactose 1-phosphate. ATP + alpha-D-Galactose <=> ADP + alpha-D-Galactose 1-phosphate (R01092, EC 2.7.1.6). Catalysed by galactokinase: DTQ70_09445, galK (DTQ70_09600).
- D-Glucuronate => D-Glucuronate 1-phosphate. ATP + D-Glucuronate <=> ADP + D-Glucuronate 1-phosphate (R01476, EC 2.7.1.43). Catalysed by glucuronokinase: DTQ70_14515.
- D-Glucosamine 6-phosphate => D-Fructose 6-phosphate. D-Glucosamine 6-phosphate + H2O <=> D-Fructose 6-phosphate + Ammonia (R00765, EC 3.5.99.6). Catalysed by glucosamine-6-phosphate deaminase: DTQ70_18030, DTQ70_24955, nagB (DTQ70_25865).
- UDP-N-acetyl-alpha-D-glucosamine <=> UDP-N-acetyl-D-mannosamine (R00420, EC 5.1.3.14). Catalysed by UDP-N-acetylglucosamine 2-epimerase (non-hydrolysing): DTQ70_10000, DTQ70_19830.
- Chitin => N-Acetyl-D-glucosamine. Chitin + H2O <=> N-Acetyl-D-glucosamine + Chitin (R01206, EC 3.2.1.14). Catalysed by chitinase: DTQ70_28055.
- N-Acetyl-D-glucosamine <=> N-Acetyl-D-mannosamine (R01207, EC 5.1.3.8). Catalysed by N-acylglucosamine 2-epimerase: DTQ70_02650.
- N-Acetyl-D-glucosamine 6-phosphate => D-Glucosamine 6-phosphate. N-Acetyl-D-glucosamine 6-phosphate + H2O <=> D-Glucosamine 6-phosphate + Acetate (R02059, EC 3.5.1.25). Catalysed by N-acetylglucosamine-6-phosphate deacetylase: nagA (DTQ70_13990), nagA (DTQ70_24960).
- Chitin => Chitobiose. Chitin + H2O <=> Chitobiose + Chitin (R02334, EC 3.2.1.14). Catalysed by chitinase: DTQ70_28055.
- Chitobiose => N-Acetyl-D-glucosamine. Chitobiose + H2O <=> 2 N-Acetyl-D-glucosamine (R00022, EC 3.2.1.52). Catalysed by beta-N-acetylhexosaminidase: DTQ70_25920, DTQ70_01365; hexosaminidase: DTQ70_23800, DTQ70_17600, DTQ70_16930, DTQ70_25055.
- N-Acetylmuramic acid 6-phosphate <=> N-Acetyl-D-glucosamine 6-phosphate. (R)-Lactate + N-Acetyl-D-glucosamine 6-phosphate <=> N-Acetylmuramic acid 6-phosphate + H2O (R08555, EC 4.2.1.126). Catalysed by N-acetylmuramic acid 6-phosphate etherase: murQ (DTQ70_08985).
- alpha-D-Glucose 6-phosphate <=> beta-D-Fructose 6-phosphate (R02740, EC 5.3.1.9). Catalysed by glucose-6-phosphate isomerase: DTQ70_16735.
- alpha-D-Glucose 6-phosphate <=> D-Fructose 6-phosphate (R13199, EC 5.3.1.9). Catalysed by glucose-6-phosphate isomerase: DTQ70_16735.
- 1,4-beta-D-Xylan => D-Xylose. D-Xylose + 1,4-beta-D-Xylan <=> 1,4-beta-D-Xylan + H2O (R01433, EC 3.2.1.37). Catalysed by xylan 1,4-beta-xylosidase: DTQ70_21255, DTQ70_14190, DTQ70_22435, DTQ70_22550.
- UDP-L-arabinose <=> UDP-L-arabinofuranose (R09009, EC 5.4.99.9). Catalysed by UDP-galactopyranose mutase: glf.
- Arabinan => L-Arabinose. Arabinan + H2O <=> Arabinan + L-Arabinose (R01762, EC 3.2.1.55). Catalysed by alpha-L-arabinofuranosidase: DTQ70_03705.
- GDP-mannose <=> GDP-L-galactose (R00889, EC 5.1.3.18). Catalysed by GDP-D-mannose 3', 5'-epimerase: DTQ70_00595.
- GDP-mannose <=> GDP-L-gulose (R07672, EC 5.1.3.18). Catalysed by GDP-D-mannose 3', 5'-epimerase: DTQ70_00595.
- GDP-L-fucose <=> GDP-4-dehydro-6-deoxy-D-mannose. GDP-L-fucose + NADP+ <=> GDP-4-dehydro-6-deoxy-D-mannose + NADPH + H+ (R05692, EC 1.1.1.271). Catalysed by GDP-L-fucose synthase: DTQ70_26480.
- D-Fructose => D-Fructose 6-phosphate. ATP + D-Fructose <=> ADP + D-Fructose 6-phosphate (R00760, EC 2.7.1.4). Catalysed by fructokinase: DTQ70_20415, DTQ70_05810.

[Other genes on the map]
- DTQ70_21560: N-acetylneuraminate synthase [K05304; EC 2.5.1.56, 2.5.1.57, 2.5.1.132]
- DTQ70_28210: nucleotide sugar dehydrogenase [K02474; EC 1.1.1.136, 1.1.1.-]
- pseB (DTQ70_19090): UDP-N-acetylglucosamine 4,6-dehydratase (inverting) [K15894; EC 4.2.1.115]
- pseF (DTQ70_19105): pseudaminic acid cytidylyltransferase [K15899; EC 2.7.7.81]
- DTQ70_21565: acylneuraminate cytidylyltransferase family protein [K18431; EC 2.7.7.82]
- DTQ70_20665: NAD-dependent epimerase/dehydratase family protein [K12454; EC 5.1.3.10]
- DTQ70_25350: NAD-dependent epimerase/dehydratase family protein [K12454; EC 5.1.3.10]

[Compounds on the reference map, across all species]
UDP-glucose; D-Glucose; UDP-N-acetyl-alpha-D-glucosamine; UDP-alpha-D-galactose; D-Fructose 6-phosphate; D-Fructose; GDP-mannose; D-Glucose 1-phosphate; CMP-N-acetylneuraminate; N-Acetyl-D-glucosamine; D-Mannose; UDP-glucuronate; D-Xylose; UDP-D-xylose; D-Glucuronate; UDP-N-acetyl-D-galactosamine; D-Arabinose; L-Arabinose; alpha-D-Glucose; N-Acetylneuraminate; D-Mannose 6-phosphate; GDP-L-fucose; D-Glucosamine; D-Galacturonate; D-Glucosamine 6-phosphate; N-Acetyl-D-glucosamine 6-phosphate; GDP-glucose; alpha-D-Galactose 1-phosphate; Chitin; ADP-glucose; CDP-glucose; UDP-D-galacturonate; D-Mannose 1-phosphate; N-Acetyl-D-mannosamine; alpha-D-Glucose 6-phosphate; Pectin; Chitosan; UDP-L-arabinose; GDP-D-mannuronate; alpha-D-Galactose; Ferricytochrome b5; Ferrocytochrome b5; L-Fucose; UDP-N-acetylmuramate; N-Acetyl-D-galactosamine; UDP-N-acetyl-D-mannosamine; CDP-4-dehydro-6-deoxy-D-glucose; GDP-4-dehydro-6-deoxy-D-mannose; UDP-apiose; Chitobiose; CDP-abequose; UDP-L-rhamnose; GDP-L-galactose; 1,4-beta-D-Xylan; Arabinan; N-Acetylmuramate; GDP-6-deoxy-D-talose; L-Fucose 1-phosphate; GDP-6-deoxy-D-mannose; N-Glycoloyl-neuraminate; CDP-3,6-dideoxy-D-glucose; CDP-3,6-dideoxy-D-mannose; CMP-N-glycoloylneuraminate; UDP-alpha-D-galactofuranose; beta-L-Arabinose 1-phosphate; 1-Phospho-alpha-D-galacturonate; UDP-4-dehydro-6-deoxy-D-glucose; N-Acetyl-D-mannosamine 6-phosphate; CDP-4-dehydro-3,6-dideoxy-D-glucose; N-Acetyl-alpha-D-glucosamine 1-phosphate; UDP-N-acetyl-2-amino-2-deoxy-D-glucuronate; UDP-2-acetamido-4-dehydro-2,6-dideoxyglucose; UDP-2-acetamido-4-amino-2,4,6-trideoxy-alpha-D-glucose; UDP-N-acetyl-3-(1-carboxyvinyl)-D-glucosamine; D-Glucuronate 1-phosphate; D-Glucosaminide; alpha-D-Glucosamine 1-phosphate; UDP-N-acetyl-D-mannosaminouronate; N-Acetylneuraminate 9-phosphate; D-Galactosamine 6-phosphate; UDP-6-sulfoquinovose; UDP-N-acetyl-D-galactosaminuronic acid; GDP-L-gulose; UDP-L-Ara4N; UDP-L-Ara4FN; UDP-L-Ara4O; Undecaprenyl phosphate alpha-L-Ara4FN; Undecaprenyl phosphate alpha-L-Ara4N; alpha-D-Arabinopyranose 1-phosphate; N-Acetylmuramic acid 6-phosphate; GDP-D-arabinopyranose; CDP-4-dehydro-3,6-dideoxy-D-glucose epimer; CDP-ascarylose; UDP-4-keto-rhamnose; N-Acetyl-alpha-D-galactosamine 1-phosphate; UDP-L-arabinofuranose; UDP-2,3-diacetamido-2,3-dideoxy-alpha-D-glucuronate; UDP-2,3-diacetamido-2,3-dideoxy-alpha-D-mannuronate; 1,6-Anhydro-N-acetyl-beta-muramate; UDP-2-acetamido-2,6-dideoxy-beta-L-arabino-hexos-4-ulose; UDP-4-amino-4,6-dideoxy-N-acetyl-beta-L-altrosamine; UDP-2,4-bis(acetamido)-2,4,6-trideoxy-beta-L-altropyranose; 2,4-Bis(acetamido)-2,4,6-trideoxy-beta-L-altropyranose; Pseudaminic acid; CMP-pseudaminic acid; UDP-N,N'-diacetylbacillosamine; UDP-2-acetamido-3-amino-2,3-dideoxy-alpha-D-glucuronate; UDP-2-acetamido-2-deoxy-alpha-D-ribo-hex-3-uluronate; N,N'-Diacetyllegionaminate; CMP-N,N'-diacetyllegionaminate; 2,4-Diacetamido-2,4,6-trideoxy-D-mannopyranose; GDP-4-amino-4,6-dideoxy-alpha-D-mannose; GDP-4-acetamido-4,6-dideoxy-alpha-D-mannose; 3-Deoxy-D-glycero-D-galacto-non-2-ulopyranosonate; N-Acetylmuramic acid alpha-1-phosphate; 3-Deoxy-D-glycero-D-galacto-non-2-ulopyranosonate 9-phosphate; CMP-3-deoxy-D-glycero-D-galacto-non-2-ulopyranosonate; alpha-D-Galactosamine 1-phosphate

[Modules complete in this genome]
- UDP-Glc biosynthesis, Glc => UDP-Glc (M00549)
- UDP-GlcA/GalA biosynthesis, UDP-Glc => UDP-GlcA => UDP-GalA (M00999)
- GDP-D-Rha4N biosynthesis, Fru-6P => GDP-D-Rha4N (M01006)
- UDP-Galf biosynthesis, UDP-Glc => UDP-Galf (M01004)
- GDP-Man biosynthesis, Fru-6P => GDP-Man (M01000)

[Related pathways]
- Glycolysis / Gluconeogenesis; Pentose and glucuronate interconversions; Fructose and mannose metabolism; Galactose metabolism; Ascorbate and aldarate metabolism; Starch and sucrose metabolism; Polyketide sugar unit biosynthesis; Acarbose and validamycin biosynthesis; Lipopolysaccharide biosynthesis; Peptidoglycan biosynthesis
